Lipid IV(A) biosynthesis in Caldovatus sediminis

Class: Glycolipid biosynthesis. Proteins placed by automatic annotation (unreviewed entries).

Sub-pathway: lipid IV(A) from (3R)-3-hydroxytetradecanoyl-[acyl-carrier-protein] and UDP-N-acetyl-alpha-D-glucosamine
Step 1 of 6: acyl-[acyl-carrier-protein]--UDP-N-acetylglucosamine O-acyltransferase (EC 2.3.1.129). Genes: lpxA (GCM10010964_08620, A0A8J3ECJ9)
  a (3R)-hydroxyacyl-[ACP] + UDP-N-acetyl-alpha-D-glucosamine = a UDP-3-O-[(3R)-3-hydroxyacyl]-N-acetyl-alpha-D-glucosamine + holo-[ACP] [RHEA:67812]
Step 2 of 6: UDP-3-O-acyl-N-acetylglucosamine deacetylase (EC 3.5.1.108). Genes: lpxC (GCM10010964_01070, A0A8J3EAM1)
  a UDP-3-O-[(3R)-3-hydroxyacyl]-N-acetyl-alpha-D-glucosamine + H2O = a UDP-3-O-[(3R)-3-hydroxyacyl]-alpha-D-glucosamine + acetate [RHEA:67816]
Step 6 of 6: tetraacyldisaccharide 4'-kinase (EC 2.7.1.130). Genes: lpxK (GCM10010964_11190, A0A8J2Z9L9)
  a lipid A disaccharide + ATP = a lipid IVA + ADP + H(+) [RHEA:67840]
